Degradation of flavonoids - Methylorubrum populi
KEGG pathway mpo00946
Organism: Methylorubrum populi (Prokaryotes > Bacteria > Alphaproteobacteria > Methylorubrum)
Derived from the reference map by orthology, which does not show that the pathway is active here.
Class: Metabolism > Biosynthesis of other secondary metabolites

Flavonoids are polyphenolic compounds with the C6-C3-C6 skeleton structure. Natural flavonoids, including their O-glycoside and C-glycoside forms, are synthesized as plant secondary metabolites and thus ubiquitously found in foods of plant origin. Because of the potential health benefits of dietary flavonoids, there has been much interest in characterizing the involvement of gut microbiome and identifying key metabolites and their interactions. For example, equol metabolized from soy products is known to have estrogenic activity.

## Reactions
* Daidzin => Daidzein. Daidzin + H2O <=> Daidzein + beta-D-Glucose (R13051, EC 3.2.1.21). Catalysed by beta-glucosidase: Mpop_2442.
* Genistin => Genistein. Genistin + H2O <=> Genistein + beta-D-Glucose (R13052, EC 3.2.1.21). Catalysed by beta-glucosidase: Mpop_2442.
* Isoquercitrin => Quercetin. Isoquercitrin + H2O <=> Quercetin + beta-D-Glucose (R13065, EC 3.2.1.21). Catalysed by beta-glucosidase: Mpop_2442.
* Naringenin 7-O-beta-D-glucoside => Naringenin. Naringenin 7-O-beta-D-glucoside + H2O <=> Naringenin + beta-D-Glucose (R13081, EC 3.2.1.21). Catalysed by beta-glucosidase: Mpop_2442.
